Pathway: Lysosome - Pseudotamlana carrageenivorans
KEGG pathway taj04142
Organism: Pseudotamlana carrageenivorans (Prokaryotes > Bacteria > Bacteroidota > Pseudotamlana)
Genes are placed on KEGG's reference pathway by orthology. The organism may not use every step.
Class: Cellular Processes > Transport and catabolism

Lysosomes are membrane-delimited organelles in animal cells serving as the cell's main digestive compartment to which all sorts of macromolecules are delivered for degradation. They contain more than 40 hydrolases in an acidic environment (pH of about 5). After synthesis in the ER, lysosomal enzymes are decorated with mannose-6-phosphate residues, which are recognized by mannose-6-phosphate receptors in the trans-Golgi network. They are packaged into clathrin-coated vesicles and are transported to late endosomes. Substances for digestion are acquired by the lysosomes via a series of processes including endocytosis, phagocytosis, and autophagy.

Genes
  C1A40_06070: glucosylceramidase [K01201; EC 3.2.1.45]
  C1A40_06075: glycosyl hydrolase [K01201; EC 3.2.1.45]
  C1A40_16100: hypothetical protein [K01195; EC 3.2.1.31]
  C1A40_14425: beta-N-acetylhexosaminidase [K12373; EC 3.2.1.52]
  C1A40_12555: beta-galactosidase [K01192; EC 3.2.1.25]
  C1A40_08420: iduronate-2-sulfatase [K01136; EC 3.1.6.13]
  C1A40_08455: iduronate-2-sulfatase [K01136; EC 3.1.6.13]
  C1A40_13045: hypothetical protein [K01136; EC 3.1.6.13]
  C1A40_13085: sulfatase [K01136; EC 3.1.6.13]
  C1A40_13100: iduronate sulfatase [K01136; EC 3.1.6.13]
  C1A40_12850: sulfatase [K01565; EC 3.10.1.1]
